Protein glycosylation in Corynebacterium deserti GIMN1.010

Class: Protein modification. Proteins placed by automatic annotation (unreviewed entries).

Other members. Genes: pmt (CDES_04460, A0A0M4CW70)
